# Multi-process regulation > Programmed Cell Death (PCD) system > PCD regulatory protein (CAD1)

Organism: Ananas comosus
Source: MapMan bin assignment (PLAZA 5.0)

Genes assigned to this bin (2):
- Aco006031
- Aco012543

Identifier: 27.2.11
Parent bin: Multi-process regulation > Programmed Cell Death (PCD) system
